Chorismate biosynthesis in Sulfurospirillum barnesii SES-3

Class: Metabolic intermediate biosynthesis. Proteins placed by automatic annotation (unreviewed entries).

Sub-pathway: chorismate from D-erythrose 4-phosphate and phosphoenolpyruvate
Step 2 of 7: 3-dehydroquinate synthase (EC 4.2.3.4). Genes: aroB (Sulba_1341, I3XXF7)
  7-phospho-2-dehydro-3-deoxy-D-arabino-heptonate = 3-dehydroquinate + phosphate [RHEA:21968]
Step 3 of 7: 3-dehydroquinate dehydratase (EC 4.2.1.10). Genes: aroQ (Sulba_0310, I3XUL2)
  3-dehydroquinate = 3-dehydroshikimate + H2O [RHEA:21096]
Step 4 of 7: shikimate dehydrogenase (NADP(+)) (EC 1.1.1.25). Genes: aroE (Sulba_0629, I3XVG3)
  shikimate + NADP(+) = 3-dehydroshikimate + NADPH + H(+) [RHEA:17737]
Step 5 of 7: shikimate kinase (EC 2.7.1.71). Genes: aroK (Sulba_1840, I3XYU6)
  shikimate + ATP = 3-phosphoshikimate + ADP + H(+) [RHEA:13121]
Step 6 of 7: 3-phosphoshikimate 1-carboxyvinyltransferase (EC 2.5.1.19). Genes: aroA (Sulba_0666, I3XVJ9)
  3-phosphoshikimate + phosphoenolpyruvate = 5-O-(1-carboxyvinyl)-3-phosphoshikimate + phosphate [RHEA:21256]
Step 7 of 7: chorismate synthase (EC 4.2.3.5). Genes: aroC (Sulba_2089, I3XZJ4)
  5-O-(1-carboxyvinyl)-3-phosphoshikimate = chorismate + phosphate [RHEA:21020]
